DTTP biosynthesis in Fusarium globosum

Class: Pyrimidine metabolism. Proteins placed by automatic annotation (unreviewed entries).

Member: thymidylate synthase (EC 2.1.1.45). Genes: FGLOB1_11491 (A0A8H5XSZ1)
  dUMP + (6R)-5,10-methylene-5,6,7,8-tetrahydrofolate = 7,8-dihydrofolate + dTMP [RHEA:12104]
